EMBL GEMs Streptococcus ferus DSM 20646: Cofactor and Prosthetic Group Biosynthesis
Organism: Streptococcus ferus DSM 20646
65 reactions and 43 genes.
The model file names no subsystems; reactions are grouped by the subsystem or pathway that their identifiers have in BiGG, VMH, KEGG or MetaCyc, so a group may be only a fragment of its pathway.

1. 4-aminobenzoate synthase, EC 4.1.3.38
   4-amino-4-deoxychorismate → 4-Aminobenzoate + H+ + Pyruvate  (cytosol)
   Genes: mltG

2. Dihydropteroate synthase, EC 2.5.1.15
   4-Aminobenzoate + 6-hydroxymethyl-dihydropterin pyrophosphate → Dihydropteroate + Diphosphate  (cytosol)
   Genes: folP

3. Dihydrofolate synthase, EC 6.3.2.17
   ATP + Dihydropteroate + L-Glutamate → ADP + 7,8-Dihydrofolate + H+ + Phosphate  (cytosol)
   Genes: WP_018029861.1

4. Dihydrofolate reductase, EC 1.5.1.3
   7,8-Dihydrofolate + H+ + NADPH ⇌ NADP+ + 5,6,7,8-Tetrahydrofolate  (cytosol)
   Genes: DQL21_RS05210

5. Biotin synthase, EC 2.8.1.6
   Dethiobiotin + 2 Sulfur ⇌ Biotin + Hydrogen sulfide  (cytosol)

6. Chorismate pyruvate lyase, EC 4.1.3.40
   Chorismate → 4-Hydroxybenzoate + Pyruvate  (cytosol)
   Genes: trpC

7. 2,3-dihydroxybenzoylserine hydrolase
   2,3-dihydroxybenzoylserine + H2O → 2,3-Dihydroxybenzoate + L-Serine  (cytosol)

8. 2,3-dihydroxybenzoate adenylate synthase, EC 2.7.7.58
   2,3-Dihydroxybenzoate + ATP + H+ → (2,3-Dihydroxybenzoyl)adenylate + Diphosphate  (cytosol)

9. Enterochelin synthase
   3 (2,3-Dihydroxybenzoyl)adenylate + 3 L-seryl-AMP → 6 AMP + Enterochelin + 6 H+  (cytosol)

10. (L-seryl)adenylate synthase
   ATP + H+ + L-Serine ⇌ Diphosphate + L-seryl-AMP  (cytosol)

11. Flavin reductase, EC 1.5.1.41
   H+ + NADPH + Riboflavin → NADP+ + Reduced riboflavin  (cytosol)
   Genes: DQL21_RS07020

12. Flavin reductase (NAD), EC 1.5.1.41
   H+ + NADH + Riboflavin → NAD+ + Reduced riboflavin  (cytosol)
   Genes: DQL21_RS07020

13. Glutathione oxidoreductase, EC 1.8.1.7
   Oxidized glutathione + H+ + NADPH ⇌ 2 Reduced glutathione + NADP+  (cytosol)
   Genes: gorA or DQL21_RS01120

14. GTP cyclohydrolase I, EC 3.5.4.16
   GTP + H2O → 2-Amino-4-hydroxy-6-(erythro-1,2,3-trihydroxypropyl)dihydropteridine triphosphate + Formate + H+  (cytosol)
   Genes: folE

15. Dihydroneopterin triphosphate pyrophosphatase, EC 3.6.1.67
   2-Amino-4-hydroxy-6-(erythro-1,2,3-trihydroxypropyl)dihydropteridine triphosphate + H2O → Dihydroneopterin monophosphate + H+ + Diphosphate  (cytosol)
   Genes: DQL21_RS03070 or DQL21_RS03660

16. Dihydroneopterin monophosphate dephosphorylase, EC 3.6.1.-
   Dihydroneopterin monophosphate + H2O → Dihydroneopterin + Phosphate  (cytosol)
   Genes: DQL21_RS03070 or DQL21_RS03660

17. Dihydroneopterin aldolase reversible, EC 4.1.2.25
   Dihydroneopterin ⇌ 6-hydroxymethyl dihydropterin + Glycolaldehyde  (cytosol)
   Genes: folB

18. 6-hydroxymethyl-dihydropterin pyrophosphokinase, EC 2.7.6.3
   6-hydroxymethyl dihydropterin + ATP → 6-hydroxymethyl-dihydropterin pyrophosphate + AMP + H+  (cytosol)
   Genes: folK

19. GTP diphosphokinase, EC 2.7.6.5
   ATP + GTP → AMP + Guanosine 3'-diphosphate 5'-triphosphate + H+  (cytosol)
   Genes: WP_018029835.1 or DQL21_RS08995

20. Guanosine 3'-diphosphate 5'-triphosphate 3'-diphosphatase, EC 3.1.7.2
   Guanosine 3'-diphosphate 5'-triphosphate + H2O → GTP + Diphosphate  (cytosol)

21. Hydroxyethylthiazole kinase, EC 2.7.1.50
   4-Methyl-5-(2-hydroxyethyl)-thiazole + ATP → 4-Methyl-5-(2-phosphoethyl)-thiazole + ADP + H+  (cytosol)

22. Thiamine-phosphate diphosphorylase, EC 2.5.1.3
   2-Methyl-4-amino-5-hydroxymethylpyrimidine diphosphate + 4-Methyl-5-(2-phosphoethyl)-thiazole + H+ → Diphosphate + Thiamin monophosphate  (cytosol)

23. Thiamine-phosphate kinase, EC 2.7.4.16
   ATP + Thiamin monophosphate → ADP + Thiamine diphosphate  (cytosol)

24. Hydroxymethylpyrimidine kinase (ATP), EC 2.7.1.49
   4-Amino-5-hydroxymethyl-2-methylpyrimidine + ATP → 4-Amino-2-methyl-5-phosphomethylpyrimidine + ADP + H+  (cytosol)
   Genes: DQL21_RS01285 or DQL21_RS05175

25. Phosphomethylpyrimidine kinase, EC 2.7.4.7
   4-Amino-2-methyl-5-phosphomethylpyrimidine + ATP → 2-Methyl-4-amino-5-hydroxymethylpyrimidine diphosphate + ADP  (cytosol)
   Genes: DQL21_RS01285 or DQL21_RS05175

26. 2-Methyl-4-amino-5-hydroxymethylpyrimidine diphosphatase
   2-Methyl-4-amino-5-hydroxymethylpyrimidine diphosphate + H2O → 4-Amino-2-methyl-5-phosphomethylpyrimidine + H+ + Phosphate  (cytosol)
   Genes: DQL21_RS02105

27. Isopentenyl-diphosphate D-isomerase, EC 5.3.3.2
   Isopentenyl diphosphate ⇌ Dimethylallyl diphosphate  (cytosol)
   Genes: fni

28. Dimethylallyltranstransferase, EC 2.5.1.1
   Dimethylallyl diphosphate + Isopentenyl diphosphate → Geranyl diphosphate + Diphosphate  (cytosol)
   Genes: DQL21_RS02800

29. Geranyltranstransferase, EC 2.5.1.10
   Geranyl diphosphate + Isopentenyl diphosphate → Farnesyl diphosphate + Diphosphate  (cytosol)
   Genes: DQL21_RS02800

30. Octaprenyl pyrophosphate synthase, EC 2.5.1.90
   Farnesyl diphosphate + 5 Isopentenyl diphosphate → All-trans-Octaprenyl diphosphate + 5 Diphosphate  (cytosol)

31. 1,4-dihydroxy-2-naphthoate octaprenyltransferase
   1,4-Dihydroxy-2-naphthoate + All-trans-Octaprenyl diphosphate → 2-Demethylmenaquinone 8 + CO2 + H+ + Diphosphate  (cytosol)

32. S-adenosylmethione:2-demethylmenaquinone methyltransferase
   2-Demethylmenaquinone 8 + S-Adenosyl-L-methionine → S-Adenosyl-L-homocysteine + H+ + Menaquinone 8  (cytosol)

33. Undecaprenyl diphosphate synthase, EC 2.5.1, 2.5.1.31, 2.5.1.
   Farnesyl diphosphate + 8 Isopentenyl diphosphate → 8 Diphosphate + Undecaprenyl diphosphate  (cytosol)
   Genes: DQL21_RS07850

34. Lipoyl(octanoyl) transferase
   H+ + Octanoyl-ACP (n-C8:0ACP) → Acyl carrier protein + Octanoate (protein bound)  (cytosol)

35. Lipoate synthase
   [4Fe-4S] iron-sulfur cluster + 2 S-Adenosyl-L-methionine + H+ + NAD+ + Octanoate (protein bound) → [2Fe-2S] iron-sulfur cluster + 2 5'-Deoxyadenosine + 2 Fe2+ + Lipoate (protein bound) + 2 L-Methionine + NADH  (cytosol)

36. Biotin synthase
   [2Fe-2S] iron-sulfur cluster + S-Adenosyl-L-methionine + Dethiobiotin → [2Fe-1S] desulfurated iron-sulfur cluster + Biotin + 5'-Deoxyadenosine + H+ + L-Methionine  (cytosol)

37. ISC [2Fe-2S] regeneration
   [2Fe-1S] desulfurated iron-sulfur cluster + IscS with bound sulfur + IscU scaffold protein → 4 H+ + IscS sulfur acceptor protein + IscU with bound [2Fe-2S] cluster  (cytosol)
   Genes: DQL21_RS04950 and sufU

38. ISC Cysteine desulfuration
   L-Cysteine + IscS sulfur acceptor protein → L-Alanine + IscS with bound sulfur  (cytosol)
   Genes: DQL21_RS04950

39. Alanine transaminase
   L-Alanine + Pyridoxal 5'-phosphate → Pyridoxamine 5'-phosphate + Pyruvate  (cytosol)
   Genes: glyA

40. Pyridoxamine 5'-phosphate oxidase, EC 1.4.3.5
   H2O + O2 + Pyridoxamine 5'-phosphate → Hydrogen peroxide + Ammonium + Pyridoxal 5'-phosphate  (cytosol)

41. D-alanine transaminase
   D-Alanine + Pyridoxal 5'-phosphate → Pyridoxamine 5'-phosphate + Pyruvate  (cytosol)
   Genes: glyA

42. ISC [2Fe-2S] Synthesis II
   FADH2 + 2 Fe2+ + 2 IscS with bound sulfur + IscU with bound [2Fe-2S] cluster → FAD + 6 H+ + 2 IscS sulfur acceptor protein + IscU with two bound [2Fe-2S] clusters  (cytosol)

43. ISC [4Fe-4S] Reduction
   FADH2 + 2 H+ + IscU with two bound [2Fe-2S] clusters → FAD + IscU with bound [4Fe-4S] cluster  (cytosol)
   Genes: sufU

44. ISC [4Fe-4S] Transfer
   4 H+ + IscU with bound [4Fe-4S] cluster → [4Fe-4S] iron-sulfur cluster + IscU scaffold protein  (cytosol)

45. 5'-deoxyadenosine nuclosidase
   5'-Deoxyadenosine + H2O → 5'-deoxyribose + Adenine  (cytosol)
   Genes: DQL21_RS07185

46. NAD diphosphatase, EC 3.6.1.9
   H2O + NAD+ → AMP + 2 H+ + NMN  (cytosol)
   Genes: ligA or DQL21_RS05710

47. Nicotinamide-nucleotide adenylyltransferase, EC 2.7.7.18
   ATP + H+ + NMN → NAD+ + Diphosphate  (cytosol)
   Genes: DQL21_RS07940

48. NAD kinase, EC 2.7.1.23
   ATP + NAD+ → ADP + H+ + NADP+  (cytosol)
   Genes: DQL21_RS04925

49. NADP phosphatase, EC 3.1.3.-
   H2O + NADP+ → NAD+ + Phosphate  (cytosol)

50. NAD synthase (nh3), EC 6.3.1.5
   ATP + Deamino-NAD+ + Ammonium → AMP + H+ + NAD+ + Diphosphate  (cytosol)
   Genes: mnmA or nadE

51. Nicotinamidase, EC 3.5.1.19
   H2O + Nicotinamide → Nicotinate + Ammonium  (cytosol)
   Genes: DQL21_RS08015 or DQL21_RS07925

52. Naphthoate synthase, EC 4.1.3.36
   O-Succinylbenzoyl-CoA → CoA + 1,4-Dihydroxy-2-naphthoate  (cytosol)

53. Octanoate non-lipoylated apo domain ligase
   ATP + H+ + Octanoate (n-C8:0) → AMP + Octanoate (protein bound) + Diphosphate  (cytosol)
   Genes: DQL21_RS00925

54. Pantothenate kinase, EC 2.7.1.33
   ATP + (R)-Pantothenate → D-4'-Phosphopantothenate + ADP + H+  (cytosol)
   Genes: coaA

55. Phosphopantothenate-cysteine ligase, EC 6.3.2.5
   D-4'-Phosphopantothenate + CTP + L-Cysteine → N-((R)-4-Phosphopantothenoyl)-L-cysteine + CMP + H+ + Diphosphate  (cytosol)
   Genes: DQL21_RS04795 or coaC

56. Phosphopantothenoylcysteine decarboxylase, EC 4.1.1.36
   N-((R)-4-Phosphopantothenoyl)-L-cysteine + H+ → CO2 + Pantetheine 4'-phosphate  (cytosol)
   Genes: DQL21_RS04795 or coaC

57. Pantetheine-phosphate adenylyltransferase, EC 2.7.7.3
   ATP + H+ + Pantetheine 4'-phosphate → Dephospho-CoA + Diphosphate  (cytosol)
   Genes: coaD

58. Dephospho-CoA kinase, EC 2.7.1.24
   ATP + Dephospho-CoA → ADP + CoA + H+  (cytosol)
   Genes: coaE

59. Riboflavin kinase, EC 2.7.1.26
   ATP + Riboflavin → ADP + FMN + H+  (cytosol)
   Genes: DQL21_RS04405

60. FMN adenylyltransferase, EC 2.7.7.2
   ATP + FMN + H+ → FAD + Diphosphate  (cytosol)
   Genes: DQL21_RS04405

61. Ribosylnicotinamide kinase, EC 2.7.1.22
   ATP + N Ribosylnicotinamide C11H15N2O5 → ADP + H+ + NMN  (cytosol)
   Genes: DQL21_RS03995

62. 4-Hydroxy-L-threonine kinase, EC 2.7.1
   4-Hydroxy-L-threonine + ATP → ADP + H+ + O-Phospho-4-hydroxy-L-threonine  (cytosol)

63. 4-Hydroxy-L-threonine synthase, EC 4.2.3.1
   H2O + O-Phospho-4-hydroxy-L-threonine → 4-Hydroxy-L-threonine + Phosphate  (cytosol)
   Genes: thrC

64. Pyridoxine 5-phosphate phosphatase, EC 3.1.3.74
   H2O + Pyridoxine 5'-phosphate → Phosphate + Pyridoxine  (cytosol)
   Genes: DQL21_RS02315 or DQL21_RS02105

65. Pyridoxine kinase, EC 2.7.1.35
   ATP + Pyridoxine → ADP + H+ + Pyridoxine 5'-phosphate  (cytosol)

Genes: DQL21_RS02105, thrC, DQL21_RS07185, mltG, glyA, trpC, DQL21_RS05210, WP_018029861.1, folB, folP, DQL21_RS02800, DQL21_RS03070, DQL21_RS03660, coaE, DQL21_RS07020, DQL21_RS04405, gorA, DQL21_RS01120, folE, WP_018029835.1, DQL21_RS08995, DQL21_RS01285, DQL21_RS05175, folK, DQL21_RS04950, sufU, fni, ligA, DQL21_RS05710, DQL21_RS04925, mnmA, nadE, DQL21_RS07940, DQL21_RS08015, DQL21_RS07925, DQL21_RS00925, DQL21_RS02315, coaA, DQL21_RS04795, coaC, coaD, DQL21_RS03995, DQL21_RS07850